One subsystem of KBase model GCF_000385565.1, a genome-scale metabolic model of Archaeoglobus sulfaticallidus PM70-1: 6 reactions and 9 genes.
The model file names no subsystems; reactions are grouped by the subsystem or pathway that their identifiers have in BiGG, VMH, KEGG or MetaCyc, so a group may be only a fragment of its pathway.

- NAD + L-Malate ⇌ NADH + Oxaloacetate + H+ in the cytosol. (S)-malate:NAD+ oxidoreductase (EC 1.1.1.299, 1.1.1.37), encoded by ASULF_RS00990. KEGG R00342.
- H2O + Acetyl-CoA + Oxaloacetate → CoA + H+ + Citrate in the cytosol. acetyl-CoA:oxaloacetate C-acetyltransferase (thioester-hydrolysing) (EC 2.3.3.1, 2.3.3.16, 2.3.3.3), encoded by ASULF_RS08610. KEGG R00351.
- ATP + CoA + Succinate ⇌ ADP + Phosphate + Succinyl-CoA in the cytosol. Succinate:CoA ligase (ADP-forming) (EC 6.2.1.5), encoded by ASULF_RS04425 and ASULF_RS04415 and sucD [ASULF_RS10825] and sucD [ASULF_RS01380] and sucC [ASULF_RS10820] and sucC [ASULF_RS01385]. KEGG R00405.
- L-Malate ⇌ H2O + Fumarate in the cytosol. (S)-malate hydro-lyase (fumarate-forming) (EC 4.2.1.2), encoded by ASULF_RS08150 and ASULF_RS08145. KEGG R01082.
- NADP + Isocitrate ⇌ NADPH + H+ + Oxalosuccinate in the cytosol. Isocitrate:NADP+ oxidoreductase (decarboxylating) (EC 1.1.1.42), encoded by icd [ASULF_RS02060]. KEGG R01899.
- H+ + Oxalosuccinate → CO2 + 2-Oxoglutarate in the cytosol. oxalosuccinate carboxy-lyase (2-oxoglutarate-forming) (EC 1.1.1.42, 4.1.1.-), encoded by icd [ASULF_RS02060]. KEGG R00268.

Genes: icd, ASULF_RS00990, ASULF_RS04425, ASULF_RS04415, sucD, sucC, ASULF_RS08150, ASULF_RS08145, ASULF_RS08610

Subsystem: Citrate cycle (TCA cycle)